# IgSF CAM signaling - Maylandia zebra (zebra mbuna) (part 1 of 2)
KEGG pathway mze04517
Organism: Maylandia zebra (zebra mbuna) (Eukaryotes > Animals > Fishes > other Teleostei)
Genes are placed on KEGG's reference pathway by orthology. The organism may not use every step.

[Interactions and regulation (reference wiring, genes placed by orthology)]
* nrcama/101476481 [NRCAM] binds nrcama/101476481 [NRCAM].
* nrcama/101476481 [NRCAM] activates the complex of nrp2a/101470560 [NRP2] + plxna1b group (plxna1b, plxna4, plxna2, plxna3, 101472029 [PLXNA], 101472406 [PLXNA]), ank2a group (ank2a, 101467899 [ANK2], 101474584 [ANK2], 112429916 [ANK2], 101464804 [ANK3], 101468296 [ANK3]), ezra/ezrb and kcnq2b/kcnq3/101486775 [KCNQ2].
* ank2a group binds sptbn5 group (sptbn5, sptbn4a, sptbn4b, sptan1, sptbn2, 101464111 [SPTBN1_4_5], 101467085 [SPTBN1_4_5]).
* ezra/ezrb binds actb2 group (actb2, 101464190 [ACTB_G1], 101476622 [ACTB_G1], 101487522 [ACTB_G1], 101487996 [ACTB_G1]).
* f11r.1 binds f11r.1.
* f11r.1 activates afdna/afdnb, rapgef6/rapgef2b, the complex of pard3ab/101476097 [PARD3] + pard6b/pard6a/pard6gb + prkci and tjp1b/tjp1a/tjp2a.
* rapgef6/rapgef2b activates rap1aa/101466020 [RAP1A]/101471329 [RAP1B].
* afdna/afdnb activates rap1aa/101466020 [RAP1A]/101471329 [RAP1B].
* nfascb/nfasca binds nrcama/101476481 [NRCAM].
* cntn1a/cntn1b/cntn2 binds nrcama/101476481 [NRCAM].
* gldn binds nrcama/101476481 [NRCAM].
* ntn5 group (ntn5, ntn1b, ntn2, ntn1a) binds dcc.
* dcc activates ptk2ab/ptk2aa, nck1b, pak1 and plcg1/plcg2/101473405 [PLCG1].
* ptk2ab/ptk2aa activates fyna group (fyna, fynb, src, 101476411 [SRC]).
* fyna group activates rhoab group (rhoab, rhoca, rhoaa, 101464339 [RHOA], 101476261 [RHOA], 101485690 [RHOA]).
* plcg1/plcg2/101473405 [PLCG1] activates D-myo-Inositol 1,4,5-trisphosphate.
* pak1 activates cdc42 group (cdc42, cdc42l, 101465436 [CDC42], 101466111 [CDC42], 101466863 [CDC42], 101480754 [CDC42], 112430189 [CDC42]) and rac1 group (rac1, 101485378 [RAC1], 101485652 [RAC1], 105941067 [RAC1]).
* nck1b activates cdc42 group and rac1 group.
* ntn5 group binds the complex of unc5cb group (unc5cb, unc5db, unc5a, unc5ca, unc5b, 101466129 [UNC5]) + dcc.
* The complex of unc5cb group + dcc activates ptpn11b/ptpn11a.
* src/101476411 [SRC] activates the complex of unc5cb group + dcc by phosphorylation.
* ptk2ab/ptk2aa activates the complex of unc5cb group + dcc by phosphorylation.
* itga5 group (itga5, itgb3a, itgb3b, 101474604 [ITGA5]) binds f11r.1.
* itgb2/101467624 [ITGAL]/112429989 [ITGAL] binds f11r.1.
* jam2b group (jam2b, jam2a, jam3b, jam3a) binds jam2b/jam2a.
* jam2b/jam2a activates the complex of pard3ab/101476097 [PARD3] + pard6b/pard6a/pard6gb + prkci and tjp1b/tjp1a/tjp2a.
* itga4/itgb1a/101466194 [ITGB1] binds jam2b/jam2a.
* jam2b group binds jam3b/jam3a.
* jam3b/jam3a activates the complex of pard3ab/101476097 [PARD3] + pard6b/pard6a/pard6gb + prkci and tjp1b/tjp1a/tjp2a.
* vsig8b/vsig8a/cxadr binds jam3b/jam3a.
* itgb2 group (itgb2, 101465547 [ITGAM], 101465851 [ITGAM], 101466141 [ITGAM], 101466436 [ITGAM], 101467286 [ITGAM], 101468394 [ITGAM], 101469171 [ITGAM], 101473129 [ITGAM], 105940497 [ITGAM], 106676659 [ITGAM], 112430016 [ITGAM], 112430018 [ITGAM], 112435259 [ITGAM], 143420000 [ITGAM]) binds jam3b/jam3a.
* l1cama/101468157 [L1CAM] binds l1cama/101468157 [L1CAM].
* l1cama/101468157 [L1CAM] activates kdr, fgfr1a/101470033 [FGFR1]/si:ch211-167j9.5, the complex of nrp1a/101465901 [NRP1] + plxna1b group, ank2a group, ezra/ezrb and map2/101469680 [MAP2].
* map2/101469680 [MAP2] binds tuba1c group (tuba1c, tuba5, tubb1, tubb4bl, tubb5, tubb6, 101471801 [TUBA], 101472165 [TUBA], 101475061 [TUBA], 101475575 [TUBA], 101480465 [TUBA], 101486701 [TUBA], 105941124 [TUBA], 106674509 [TUBA], 106674879 [TUBA], 106676044 [TUBA], 112435909 [TUBA], 143412285 [TUBA], 143412288 [TUBA], 143412300 [TUBA], 143412346 [TUBA], 101465389 [TUBB], 101473957 [TUBB], 101480422 [TUBB], 101481081 [TUBB], 101486495 [TUBB]).
* cntn1a/cntn1b/cntn2 binds l1cama/101468157 [L1CAM].
* gldn binds nfascb/nfasca.
* nfascb/nfasca activates ank2a group, ezra/ezrb and scn8aa/scn8ab.
* slit1a/slit1b/slit2 binds robo1 group (robo1, robo2, 101480701 [ROBO1], 101480017 [ROBO2]).
* robo1 group activates srgap2 group (srgap2, srgap3, srgap1a, 101465899 [SRGAP], 101475929 [SRGAP], 101485500 [SRGAP]) and abl1.
* robo1 group inhibits akt3b group (akt3b, akt1, akt3a, akt2, 101466452 [AKT]).
* abl1 inhibits ctnnb1/101475823 [CTNNB1] by phosphorylation.
* ctnnb1/101475823 [CTNNB1] binds cdh2/101469119 [CDH2].
* srgap2 group inhibits cdc42 group and rhoab group.
* akt3b group inhibits gsk3ba by phosphorylation.
* gsk3ba inhibits ctnnb1/101475823 [CTNNB1] by phosphorylation.
* robo3 activates robo1 group.
* itgb2 binds jam3b/jam3a.
* itga5 group binds jam3b/jam3a.
* igsf5b/igsf5a binds igsf5b/igsf5a.
* igsf5b/igsf5a activates magi1b/101472309 [AIP3].
* jam3b/jam3a binds vsig8b/vsig8a/cxadr.
* vsig8b/vsig8a/cxadr activates tjp1b/tjp1a, mpdz/si:dkey-92j12.5, magi1b/101472309 [AIP3] and rapgef6.
* magi1b/101472309 [AIP3] activates rap1aa/101466020 [RAP1A]/101471329 [RAP1B].
* rapgef6 activates rap1aa/101466020 [RAP1A]/101471329 [RAP1B].
* vsig8b/vsig8a/cxadr binds vsig8b/vsig8a/cxadr.
* nrcama/101476481 [NRCAM] binds nfascb/nfasca.
* The complex of cntnap1 + cntn1a/cntn1b binds nfascb/nfasca.
* slit2 binds robo2/101480017 [ROBO2].
* robo2/101480017 [ROBO2] inhibits nck1b.
* robo2/101480017 [ROBO2] activates srgap2 group.
* srgap2 group inhibits the complex of myh9 group (myh9, myh11a, 101471213 [MYH9s], 101474159 [MYH9s], 101475480 [MYH9s]) + myl12.2 group (myl12.2, myl12.1, myl9b, myl6, zgc:153867).
* nck1b activates the complex of wasla/waslb/si:dkey-197j19.6 + pak4 group (pak4, pak6b, pak6, pak1, pak2b, pak5, 101473947 [PAK2], 101484450 [PAK3]).
* The complex of wasla/waslb/si:dkey-197j19.6 + pak4 group activates actb2 group.
* nphs1 activates nck1b.
* esamb/esama binds esamb/esama.
* esamb/esama activates magi1b/101472309 [AIP3].
* clmpb/112429708 [ASAM] binds clmpb/112429708 [ASAM].
* clmpb/112429708 [ASAM] activates tjp1b/tjp1a.
* cntn1a/cntn1b binds cntn1a/cntn1b.
* cntn1a/cntn1b activates epb41l3b group (epb41l3b, epb41l2, 101479109 [EPB41L1_2_3], si:dkey-178k16.1) and fyna/fynb.
* epb41l3b group binds sptan1/sptbn2.
* nfascb/nfasca binds cntn1a/cntn1b.
* l1cama/101468157 [L1CAM] binds cntn1a/cntn1b.
* nrcama/101476481 [NRCAM] binds cntn1a/cntn1b.
* ptprz1b/ptprz1a binds cntn1a/cntn1b.
* cntn2 binds cntn2.
* cntn2 activates epb41l3b group, kcna1a group (kcna1a, kcna1b, kcna2b, kcna4, 101467763 [KCNA2]) and lyn.
* cntnap1 activates cntn1a/cntn1b.
* slit2 binds the complex of robo1/101480701 [ROBO1] + robo4.
* The complex of robo1/101480701 [ROBO1] + robo4 activates unc5cb group, cdc42 group, pxnb/101481805 [PXN] and git1.
* unc5cb group inhibits kdr.
* git1 inhibits arf6b/arf6a.
* arf6b/arf6a activates rac1 group.
* pxnb/101481805 [PXN] inhibits arf6b/arf6a.
* cdc42 group activates baiap2b/baiap2a/zgc:158689.
* baiap2b/baiap2a/zgc:158689 indirectly activates actb2 group.
* slit3 binds the complex of robo1/101480701 [ROBO1] + robo4.
* ptprdb group (ptprdb, ptprda, ptprfa, ptprsa, ptprsb, 101471578 [PTPRF]) binds ptprdb group.
* ptprdb group activates ppfia2 group (ppfia2, ppfia1, ppfia4, ppfia3, 101484958 [PPFIA]), the complex of caskin2a group (caskin2a, caskin1, caskin2b, 101487807 [CASKIN]) + caska/101469939 [CASK] and triob/trio.
* ppfia2 group activates erc1/101463811 [ERC1], rims1b/rims1a, git1 and grip1/grip2b/101487336 [GRIP].
* triob/trio activates rhoab group and rac1 group.
* lrfn5b/lrfn5a binds ptprdb group.
* lrrc4ba/lrrc4bb binds ptprdb group.
* lrrc4cb/lrrc4ca binds ptprfa/101471578 [PTPRF].
* ncam3 group (ncam3, ncam1a, ncam2a, ncam1b) binds cntn2.
* l1cama/101468157 [L1CAM] binds cntn2.
* nrcama/101476481 [NRCAM] binds cntn2.
* appa/101478308 [APP] binds cntn2.
* ptprz1b/ptprz1a binds cntn2.
* nphs1 binds nphs1 and kirrel2/kirrel1b.
* kirrel2/kirrel1b activates cd2ap, tjp1b/tjp1a, nck1b/nck2, the complex of pard3ab/101476097 [PARD3] + pard6b/pard6a/pard6gb + prkci and caska/101469939 [CASK].
* nck1b/nck2 indirectly activates wasla/waslb/si:dkey-197j19.6.
* wasla/waslb/si:dkey-197j19.6 indirectly activates arpc5b group (arpc5b, arpc4, arpc4l, arpc3, arpc1a, arpc1b, actr3b, actr2b, arpc2, 101474410 [ARPC5], zgc:86896, 101467416 [ACTR3], 101475383 [ACTR3], zgc:101810).
* arpc5b group activates actb2 group.
* tjp1b/tjp1a indirectly activates magi1b/101472309 [AIP3].
* magi1b/101472309 [AIP3] activates actb2 group.
* cd2ap indirectly activates nphs2/143413132 [NPHS2].
* nphs2/143413132 [NPHS2] activates trpc6a/trpc6b and actb2 group.
* nphs1 activates cd2ap, tjp1b/tjp1a, nck1b/nck2 and the complex of pard3ab/101476097 [PARD3] + pard6b/pard6a/pard6gb + prkci.
* kirrel2/kirrel1b binds nphs1 and kirrel2/kirrel1b.
* ntrk3b/101471879 [NTRK3] binds ptprsa/ptprsb.
* ptprsa/ptprsb activates ctnnb1/101475823 [CTNNB1] by dephosphorylation.
* ctnnb1/101475823 [CTNNB1] binds 101464797 [CDH1] group (101464797 [CDH1], 101470923 [CDH1], 101479144 [CDH1], 111500340 [CDH1], 143418295 [CDH1]).
* slitrk1 group (slitrk1, slitrk5, slitrk5b, slitrk6, slitrk2) binds ptprsa/ptprsb.
* il1rapl2 group (il1rapl2, il1rapl1a, 101468878 [IL1RAPL], 112432837 [IL1RAPL]) binds ptprdb/ptprda.
* ptprdb/ptprda activates mtss1 group (mtss1, mtss1la, 101465995 [MTSS1], 101477697 [MTSS1]).
* il1rap/101476087 [IL1RAP] binds ptprdb/ptprda.
* nlgn2a group (nlgn2a, nlgn2b, nlgn4xa, nlgn1, nlgn3a, nlgn3b, 101469195 [NLGN], 112431264 [NLGN], 112432805 [NLGN], 112432863 [NLGN], 112433291 [NLGN], 112433479 [NLGN]) binds ptprdb/ptprda.
* mpz binds mpz.
* mpz activates pmp22b/pmp22a.
* rhoca group (rhoab, rhoca, rhoaa, rac1, 101464339 [RHOA], 101476261 [RHOA], 101485690 [RHOA], 101485378 [RAC1], 101485652 [RAC1], 105941067 [RAC1]) indirectly activates ptk2ab/ptk2aa, bcar1, pxnb/101481805 [PXN] and mylk4b group (mylk4b, mylk5, mylka, mylk4a, 101471112 [MYLK]).
* rhoca group activates ezra group (ezra, ezrb, 101465099 [MSN], 101465591 [MSN], 101469272 [RDX], 101478951 [RDX]) and actn1/101467576 [ACTN1_4].
* actn1/101467576 [ACTN1_4] binds actb2 group.
* ezra group binds actb2 group.
* prkcaa group (prkcaa, prkcab, prkcbb, prkcg, 101478005 [PRKCB]) indirectly activates mapk12a group (mapk12a, mapk13, mapk12b, mapk11, mapk14b, mapk14a, zgc:171775), mapk9 group (mapk9, mapk8a, mapk8b, mapk10) and mapk3/mapk1.
* slitrk3a group (slitrk1, slitrk3a, slitrk2, 101488058 [SLITRK3]) binds ptprdb/ptprda.
* nectin3b group (nectin3b, nectin3a, nectin1b, nectin1a, nectin4b, nectin4a, 101479914 [NECTIN1], 101480215 [NECTIN1], 143412321 [NECTIN1]) binds nectin1b group (nectin1b, nectin1a, 101479914 [NECTIN1], 101480215 [NECTIN1], 143412321 [NECTIN1]).
* nectin1b group activates afdna/afdnb.
* afdna/afdnb activates lmo7a/lmo7b, ssx2ipa/si:ch211-286b5.4/101478058 [SSX2IP], actn1/101467576 [ACTN1_4], sorbs1, 101469008 [VCL]/101487661 [VCL] and cdc42 group.
* ssx2ipa/si:ch211-286b5.4/101478058 [SSX2IP] activates actb2 group.
* lmo7a/lmo7b activates actb2 group.
* actn1/101467576 [ACTN1_4] activates actb2 group.
* cdc42 group indirectly activates iqgap1.
* rap1aa/101466020 [RAP1A]/101471329 [RAP1B] indirectly activates iqgap1.
* sorbs1 activates actb2 group.
* 101469008 [VCL]/101487661 [VCL] activates actb2 group.
* si:ch1073-15f19.2 binds nectin1b group.
* nectin3a group (nectin3b, nectin3a, pvrl2l, si:ch73-22o12.1) binds pvrl2l/si:ch73-22o12.1.
* pvrl2l/si:ch73-22o12.1 activates afdna/afdnb.
* fyna/fynb/lck activates prkcq and inpp5d by phosphorylation.
* inpp5d indirectly activates dok2.
* dok2 indirectly activates rasa1a.
* cd226 binds pvrl2l/si:ch73-22o12.1.
* nectin1a group (nectin3b, nectin3a, nectin1b, nectin1a, pvrl2l, nectin4b, nectin4a, 101479914 [NECTIN1], 101480215 [NECTIN1], 143412321 [NECTIN1], si:ch73-22o12.1) binds nectin3b/nectin3a.
* nectin3b/nectin3a activates afdna/afdnb.
* nectin4b group (nectin1b, nectin1a, nectin4b, nectin4a, 101479914 [NECTIN1], 101480215 [NECTIN1], 143412321 [NECTIN1]) binds nectin4b/nectin4a.
* nectin4b/nectin4a activates afdna/afdnb.
* cadm1b/nectin3b/nectin3a binds cadm1b.
* cadm1b activates caska/101469939 [CASK], mpp3a group (mpp3a, pals2b, pals2a, 101484050 [MPP3]) and epb41l3b group.
* mpp3a group indirectly activates actb2 group.
* caska/101469939 [CASK] indirectly activates actb2 group.
* epb41l3b group indirectly activates actb2 group.
* 112436489 [CD84] binds 112436489 [CD84].
* 112436489 [CD84] activates si:ch73-264p11.1, ptpn6/ptpn11b/ptpn11a, inpp5d and cskl/101482381 [CSK].
* si:ch73-264p11.1 activates fyna/fynb.
* fyna/fynb activates plcg1/plcg2/101473405 [PLCG1] by phosphorylation.
* plcg1/plcg2/101473405 [PLCG1] indirectly activates Calcium cation.
* plcg1/plcg2/101473405 [PLCG1] indirectly activates mapk3/mapk1.
* 105940875 [SLAMF7] binds 105940875 [SLAMF7].
* 105940875 [SLAMF7] activates si:ch73-264p11.1, ptpn6/ptpn11b/ptpn11a, inpp5d and cskl/101482381 [CSK].
* crtam binds cadm1b.
* pvrl2l/si:ch73-22o12.1 binds cd226.
* cd226 activates the complex of itgb2/101467624 [ITGAL]/112429989 [ITGAL] + fyna/fynb and grb2b/101477192 [GRB2].
* grb2b/101477192 [GRB2] activates lcp2b.
* grb2b/101477192 [GRB2] indirectly activates pik3r3b group (pik3r3b, pik3r1, pik3r2, pik3cb, pik3cd, 101463777 [PIK3R1_2_3], 101478000 [PIK3R1_2_3], 101481450 [PIK3R1_2_3], 101473981 [PIK3CA_B_D], zgc:158659, 101487871 [PIK3CA_B_D]).
* pik3r3b group indirectly activates akt3b group.
* akt3b group inhibits foxo1a/101468133 [FOXO1] by phosphorylation.
* lcp2b indirectly activates vav1 group (vav1, vav2, vav3a, 101468886 [VAV]).
* vav1 group indirectly activates plcg1/plcg2/101473405 [PLCG1].
* grb2b/101477192 [GRB2] activates inpp5d.
* inpp5d indirectly inhibits map2k1/map2k2a/map2k2b, pik3r3b group and traf6.
* pik3r3b group indirectly activates pdpk1b.
* pdpk1b indirectly activates akt3b group.
* nectin1b group binds si:ch1073-15f19.2.
* si:ch1073-15f19.2 activates grb2b/101477192 [GRB2].

[Genes]
* 101471112: myosin light chain kinase, smooth muscle [K00907; EC 2.7.11.18]
* mylk4b (101471947): myosin light chain kinase 2, skeletal/cardiac muscle isoform X1 [K00907; EC 2.7.11.18]
* mylk5 (101477846): myosin light chain kinase, smooth muscle isoform X2 [K00907; EC 2.7.11.18]
* mylka (101479888): myosin light chain kinase, smooth muscle isoform X3 [K00907; EC 2.7.11.18]
* mylk4a (101480150): myosin light chain kinase 3 isoform X2 [K00907; EC 2.7.11.18]
* pik3cb (101466374): phosphatidylinositol 4,5-bisphosphate 3-kinase catalytic subunit beta isoform [K00922; EC 2.7.1.153]
* pik3cd (101469095): phosphatidylinositol 4,5-bisphosphate 3-kinase catalytic subunit delta isoform [K00922; EC 2.7.1.153]
* 101473981: phosphatidylinositol 4,5-bisphosphate 3-kinase catalytic subunit alpha isoform [K00922; EC 2.7.1.153]
* zgc:158659 (101474114): phosphatidylinositol 4,5-bisphosphate 3-kinase catalytic subunit alpha isoform [K00922; EC 2.7.1.153]
* 101487871: phosphatidylinositol 4,5-bisphosphate 3-kinase catalytic subunit alpha isoform [K00922; EC 2.7.1.153]
* plcg1 (101470576): 1-phosphatidylinositol 4,5-bisphosphate phosphodiesterase gamma-1 [K01116; EC 3.1.4.11]
* 101473405: 1-phosphatidylinositol 4,5-bisphosphate phosphodiesterase gamma-1 [K01116; EC 3.1.4.11]
* 101475823: catenin beta-1 [K02105]
* ctnnb1 (101486082): catenin beta-1 isoform X1 [K02105]
* 101463777: phosphatidylinositol 3-kinase regulatory subunit gamma isoform X1 [K02649]
* pik3r3b (101464472): phosphoinositide-3-kinase, regulatory subunit 3b (gamma) isoform X3 [K02649]
* pik3r1 (101470898): phosphatidylinositol 3-kinase regulatory subunit alpha isoform X1 [K02649]
* 101478000: phosphatidylinositol 3-kinase regulatory subunit gamma [K02649]
* 101481450: phosphatidylinositol 3-kinase regulatory subunit alpha isoform X1 [K02649]
* pik3r2 (101484093): phosphatidylinositol 3-kinase regulatory subunit beta [K02649]
* prkcaa (101464257): protein kinase C alpha type isoform X1 [K02677; EC 2.7.11.13]
* prkcab (101487097): protein kinase C alpha type isoform X1 [K02677; EC 2.7.11.13]
* gsk3ba (101487930): glycogen synthase kinase-3 beta isoform X2 [K03083; EC 2.7.11.26]
* inpp5d (101476435): phosphatidylinositol 3,4,5-trisphosphate 5-phosphatase 1 [K03084; EC 3.1.3.86]
* traf6 (101469001): TNF receptor-associated factor 6 [K03175; EC 2.3.2.27]
* fga (101467361): fibrinogen alpha chain [K03903]
* fgb (101466796): fibrinogen beta chain [K03904]
* fgg (101486220): fibrinogen gamma chain [K03905]
* pard3ab (101463582): partitioning defective 3 homolog isoform X1 [K04237]
* 101476097: partitioning defective 3 homolog [K04237]
* rasa1a (101473967): ras GTPase-activating protein 1 [K04352]
* 101466020: ras-related protein Rap-1A [K04353]
* rap1aa (101483640): ras-related protein Rap-1A [K04353]
* fgfr1a (101469987): fibroblast growth factor receptor 1-A isoform X3 [K04362; EC 2.7.10.1]
* 101470033: fibroblast growth factor receptor 1-A isoform X1 [K04362; EC 2.7.10.1]
* si:ch211-167j9.5 (101480030): tyrosine kinase receptor Cad96Ca [K04362; EC 2.7.10.1]
* grb2b (101467818): growth factor receptor-bound protein 2 [K04364]
* 101477192: GRB2-related adaptor protein 2 isoform X1 [K04364]
* map2k1 (101465184): dual specificity mitogen-activated protein kinase kinase 1 [K04368; EC 2.7.12.2]
* map2k2a (101478402): dual specificity mitogen-activated protein kinase kinase 2 [K04369; EC 2.7.12.2]
* map2k2b (101484555): dual specificity mitogen-activated protein kinase kinase 2 [K04369; EC 2.7.12.2]
* mapk3 (101474234): mitogen-activated protein kinase 1 [K04371; EC 2.7.11.24]
* mapk1 (101486997): mitogen-activated protein kinase 1 [K04371; EC 2.7.11.24]
* rac1 (101483895): ras-related C3 botulinum toxin substrate 1 [K04392]
* 101485378: ras-related C3 botulinum toxin substrate 1 [K04392]
* 101485652: ras-related C3 botulinum toxin substrate 1 [K04392]
* 105941067: ras-related C3 botulinum toxin substrate 1-like [K04392]
* 101465436: cell division control protein 42 homolog [K04393]
* 101466111: cell division control protein 42 homolog [K04393]
* 101466863: cell division control protein 42 homolog [K04393]
* cdc42 (101472760): cell division control protein 42 homolog [K04393]
* cdc42l (101479607): cell division control protein 42 homolog [K04393]
* 101480754: cell division control protein 42 homolog isoform X2 [K04393]
* 112430189: cdc42 homolog [K04393]
* pak1 (101483196): serine/threonine-protein kinase PAK 1 isoform X1 [K04409; EC 2.7.11.1]
* 101473947: serine/threonine-protein kinase PAK 2 isoform X1 [K04410; EC 2.7.11.1]
* pak2b (101482829): serine/threonine-protein kinase PAK 2 [K04410; EC 2.7.11.1]
* mapk9 (101476882): mitogen-activated protein kinase 9 isoform X1 [K04440; EC 2.7.11.24]
* mapk8a (101477577): mitogen-activated protein kinase 8 isoform X1 [K04440; EC 2.7.11.24]
* mapk8b (101480702): mitogen-activated protein kinase 8 isoform X1 [K04440; EC 2.7.11.24]
* mapk10 (101486303): mitogen-activated protein kinase 10 isoform X1 [K04440; EC 2.7.11.24]
* mapk12a (101463712): mitogen-activated protein kinase 12 [K04441; EC 2.7.11.24]
* mapk13 (101474406): mitogen-activated protein kinase 13 [K04441; EC 2.7.11.24]
* mapk12b (101484250): mitogen-activated protein kinase 12 isoform X2 [K04441; EC 2.7.11.24]
* mapk11 (101484517): mitogen-activated protein kinase 11 [K04441; EC 2.7.11.24]
* mapk14b (101484752): mitogen-activated protein kinase 14 isoform X1 [K04441; EC 2.7.11.24]
* mapk14a (101485563): mitogen-activated protein kinase 14A isoform X1 [K04441; EC 2.7.11.24]
* zgc:171775 (101485680): mitogen-activated protein kinase 14A [K04441; EC 2.7.11.24]
* 101466452: RAC-beta serine/threonine-protein kinase isoform X1 [K04456; EC 2.7.11.1]
* akt3b (101467814): RAC-gamma serine/threonine-protein kinase [K04456; EC 2.7.11.1]
* akt1 (101469973): RAC-alpha serine/threonine-protein kinase [K04456; EC 2.7.11.1]
* akt3a (101476427): RAC-gamma serine/threonine-protein kinase [K04456; EC 2.7.11.1]
* akt2 (101480630): RAC-beta serine/threonine-protein kinase [K04456; EC 2.7.11.1]
* 101464339: rho-related GTP-binding protein RhoA-C [K04513]
* rhoab (101465971): rho-related GTP-binding protein RhoA-B [K04513]
* rhoca (101472412): rho-related GTP-binding protein RhoA-D [K04513]
* 101476261: Ras homolog gene family, member A [K04513]
* rhoaa (101478838): rho-related GTP-binding protein RhoA-C [K04513]
* 101485690: rho-related GTP-binding protein RhoA-B [K04513]
* appa (101473127): amyloid-beta A4 protein isoform X1 [K04520]
* 101478308: amyloid-beta A4 protein isoform X1 [K04520]
* il1rap (101469783): interleukin-1 receptor accessory protein [K04723]
* 101476087: interleukin-1 receptor accessory protein isoform X2 [K04723]
* scn8aa (101469760): voltage-gated sodium channel type VIII alpha [K04840]
* scn8ab (101485512): voltage-gated sodium channel type VIII alpha [K04840]
* kcna1a (101471126): potassium voltage-gated channel Shaker-related subfamily A member 1 [K04874]
* kcna1b (101481979): potassium voltage-gated channel Shaker-related subfamily A member 1 [K04874]
* 101467763: potassium voltage-gated channel Shaker-related subfamily A member 2 [K04875]
* kcna2b (101485756): potassium voltage-gated channel Shaker-related subfamily A member 2 [K04875]
* kcna4 (101486627): potassium voltage-gated channel Shaker-related subfamily A member 4 [K04877]
* kcnq2b (101482627): potassium voltage-gated channel KQT-like subfamily member 2 [K04927]
* 101486775: potassium voltage-gated channel KQT-like subfamily member 2 [K04927]
* kcnq3 (101467352): potassium voltage-gated channel KQT-like subfamily member 3 [K04928]
* trpc6a (101482901): transient receptor potential cation channel subfamily C member 6 [K04969]
* trpc6b (101486047): transient receptor potential cation channel subfamily C member 6 [K04969]
* kdr (101472847): vascular endothelial growth factor receptor 2 isoform X1 [K05098; EC 2.7.10.1]
* ntrk3b (101471509): NT-3 growth factor receptor isoform X1 [K05101; EC 2.7.10.1]
* 101471879: NT-3 growth factor receptor [K05101; EC 2.7.10.1]
* il1rapl2 (101467026): LOW QUALITY PROTEIN: X-linked interleukin-1 receptor accessory protein-like 2 [K05170]
* 101468878: interleukin-1 receptor accessory protein-like 1-B isoform X1 [K05170]
* il1rapl1a (101476990): interleukin-1 receptor accessory protein-like 1-B isoform X1 [K05170]
* 112432837: LOW QUALITY PROTEIN: X-linked interleukin-1 receptor accessory protein-like 2 [K05170]
* 101474078: uncharacterized protein LOC101474078 isoform X1 [K05413]
